L-isoleucine biosynthesis in Xanthomonas pisi

Class: Amino-acid biosynthesis. Proteins placed by automatic annotation (unreviewed entries).

Sub-pathway: L-isoleucine from 2-oxobutanoate
Step 1 of 4: acetolactate synthase (EC 2.2.1.6). Genes: XpiCFBP4643_20395 (A0A2S7CVH4)
  2 pyruvate + H(+) = (2S)-2-acetolactate + CO2 [RHEA:25249]
Step 2 of 4: ketol-acid reductoisomerase (NADP(+)) (EC 1.1.1.86); ketol-acid reductoisomerase [NAD(P)(+)] (EC 1.1.1.383). Genes: ilvC (XpiCFBP4643_20400, A0A2S7CVE5)
  (2R)-2,3-dihydroxy-3-methylbutanoate + NADP(+) = (2S)-2-acetolactate + NADPH + H(+) [RHEA:22068]
  (2R,3R)-2,3-dihydroxy-3-methylpentanoate + NADP(+) = (S)-2-ethyl-2-hydroxy-3-oxobutanoate + NADPH + H(+) [RHEA:13493]
Step 3 of 4: dihydroxy-acid dehydratase (EC 4.2.1.9). Genes: ilvD (XpiCFBP4643_09615, A0A2S7D4I9)
  (2R,3R)-2,3-dihydroxy-3-methylpentanoate = (S)-3-methyl-2-oxopentanoate + H2O [RHEA:27694]
  (2R)-2,3-dihydroxy-3-methylbutanoate = 3-methyl-2-oxobutanoate + H2O [RHEA:24809]
Step 4 of 4: branched-chain-amino-acid transaminase (EC 2.6.1.42). Genes: XpiCFBP4643_01280 (A0A2S7D8S9)
  L-leucine + 2-oxoglutarate = 4-methyl-2-oxopentanoate + L-glutamate [RHEA:18321]
  L-isoleucine + 2-oxoglutarate = (S)-3-methyl-2-oxopentanoate + L-glutamate [RHEA:24801]
  L-valine + 2-oxoglutarate = 3-methyl-2-oxobutanoate + L-glutamate [RHEA:24813]
